Pathway: Two-component system - Shigella dysenteriae 1617 (serotype 1)
KEGG pathway sdz02020
Organism: Shigella dysenteriae 1617 (serotype 1) (Prokaryotes > Bacteria > Enterobacteria > Shigella)
Genes are placed on KEGG's reference pathway by orthology. The organism may not use every step.
Class: Environmental Information Processing > Signal transduction

Two-component signal transduction systems enable bacteria to sense, respond, and adapt to changes in their environment or in their intracellular state. Each two-component system consists of a sensor protein-histidine kinase (HK) and a response regulator (RR). In the prototypical two-component pathway, the sensor HK phosphorylates its own conserved His residue in response to a signal(s) in the environment. Subsequently, the phosphoryl group of HK is transferred onto a specific Asp residue on the RR. The activated RR can then effect changes in cellular physiology, often by regulating gene expression. Two-component pathways thus often enable cells to sense and respond to stimuli by inducing changes in transcription.

Interactions and regulation (reference wiring, genes placed by orthology)
Orthophosphate is linked to Asd1617_00420 [phoR] (relation type not given).
Asd1617_00420 [phoR] activates Asd1617_00421 [phoB] by phosphorylation.
Asd1617_00421 [phoB] induces expression of Asd1617_00464 [ALP].
Nitrate/Nitrite is linked to Asd1617_01677 [narX] and Asd1617_03573 [narQ] (relation type not given).
Asd1617_01677 [narX] activates Asd1617_01676 [narL] by phosphorylation.
Asd1617_01676 [narL] represses expression of Asd1617_05771 [frdA], Asd1617_05770 [frdB], Asd1617_05769 [frdC] and Asd1617_05768 [frdD].
Asd1617_01676 [narL] induces expression of Asd1617_02209 [narG]/Asd1617_01681 [narG], Asd1617_02211 [narH]/Asd1617_01682 [narH], Asd1617_02212 [narJ]/Asd1617_01683 [narJ], Asd1617_02214 [narI]/Asd1617_01684 [narI], Asd1617_02149 [fdnG] group (Asd1617_02149 [fdnG], Asd1617_02150 [fdnG], Asd1617_02152 [fdnG], Asd1617_02153 [fdnG]), Asd1617_02154 [fdnH] and Asd1617_02155 [fdnI].
Asd1617_03573 [narQ] activates Asd1617_01114 [narP] and Asd1617_01676 [narL] by phosphorylation.
Asd1617_01114 [narP] induces expression of Asd1617_02149 [fdnG] group, Asd1617_02154 [fdnH] and Asd1617_02155 [fdnI].
Magnesium cation is linked to Asd1617_02724 [phoQ] (relation type not given).
Asd1617_02724 [phoQ] activates Asd1617_02723 [phoP] by phosphorylation.
Asd1617_02723 [phoP] induces expression of Asd1617_06147 [phoN]/Asd1617_06242 [phoN].
Polymyxin B is linked to Asd1617_02724 [phoQ] (relation type not given).
Potassium cation is linked to Asd1617_04851 [envZ] (relation type not given).
Asd1617_04851 [envZ] activates Asd1617_04850 [ompR] by phosphorylation.
Asd1617_04850 [ompR] induces expression of Asd1617_01086 [ompC] and Asd1617_03137 [ompF].
D-Glucose 6-phosphate is linked to Asd1617_05414 [uhpC] (relation type not given).
Asd1617_05414 [uhpC] activates Asd1617_05415 [uhpB].
Asd1617_05415 [uhpB] activates Asd1617_05417 [uhpA] by phosphorylation.
Asd1617_05417 [uhpA] induces expression of Asd1617_05413 [uhpT].
L-Fucose is linked to Asd1617_00659 [fusK] (relation type not given).
Asd1617_00659 [fusK] activates Asd1617_00658 [fusR] by phosphorylation.
Asd1617_02450 [rstB] activates Asd1617_02449 [rstA] by phosphorylation.
Asd1617_05037 [cpxA] activates Asd1617_05036 [cpxR] by phosphorylation.
Asd1617_05036 [cpxR] induces expression of Asd1617_00218 [degP] and Asd1617_04382 [mzrA].
Asd1617_04382 [mzrA] activates Asd1617_04851 [envZ].
Asd1617_06140 [creC] activates Asd1617_06138 [creB] by phosphorylation.
D-Glucose is linked to the complex of Asd1617_01076 [rcsC] + Asd1617_00260 [rcsF] (relation type not given).
The complex of Asd1617_01076 [rcsC] + Asd1617_00260 [rcsF] activates Asd1617_01078 [rcsD] by phosphorylation.
Asd1617_01078 [rcsD] activates Asd1617_01077 [rcsB] by phosphorylation.
Asd1617_01420 [sdiA] activates Asd1617_01425 [uvrY].
Asd1617_03882 [csrA] induces expression of Asd1617_04024 [barA].
Asd1617_04024 [barA] activates Asd1617_01425 [uvrY] by phosphorylation.
Fe3+ is linked to Asd1617_05359 [basS] (relation type not given).
Asd1617_05359 [basS] activates Asd1617_05358 [basR] by phosphorylation.
Asd1617_05358 [basR] induces expression of Asd1617_03302 [arnB].
Asd1617_02959 [baeS] activates Asd1617_02958 [baeR] by phosphorylation.
Asd1617_02958 [baeR] induces expression of Asd1617_02960 [mdtD] and Asd1617_03574 [acrD].
Trimethylamine N-oxide is linked to Asd1617_01219 [torS] (relation type not given).
L-Noradrenaline/L-Adrenaline activates Asd1617_04290 [qseC].
Asd1617_04290 [qseC] activates Asd1617_04291 [qseB] by phosphorylation.
Asd1617_04291 [qseB] induces expression of Asd1617_01408 [fliC], Asd1617_01414 [fliA], Asd1617_01545 [motA], Asd1617_01547 [flhD] and Asd1617_01546 [flhC].
Potassium cation activates Asd1617_00793 [kdpD].
Asd1617_00793 [kdpD] activates Asd1617_00791 [kdpE] by phosphorylation.
Asd1617_00791 [kdpE] induces expression of Asd1617_00797 [kdpA]/Asd1617_00798 [kdpA], Asd1617_00796 [kdpB], Asd1617_00794 [kdpC] and Asd1617_00799 [kdpF].
Ubiquinone/Menaquinone/2-Demethylmenaquinone inhibits Asd1617_04501 [arcB].
Asd1617_00223 [glnD] activates Asd1617_03696 [glnB].
Asd1617_03696 [glnB] activates Asd1617_05094 [glnL].
Asd1617_05094 [glnL] activates Asd1617_05095 [glnG] by phosphorylation.
Asd1617_05095 [glnG] induces expression of Asd1617_05093 [glnA].
Zinc cation/Lead is linked to Asd1617_04914 [zraS] (relation type not given).
Asd1617_04914 [zraS] activates Asd1617_04913 [zraR] by phosphorylation.
Asd1617_04913 [zraR] induces expression of Asd1617_04915 [zraP].
Nitrogen is linked to Asd1617_05094 [glnL] (relation type not given).
L-Noradrenaline/L-Adrenaline is linked to Asd1617_04290 [qseC] (relation type not given).
Asd1617_04290 [qseC] indirectly activates Asd1617_03699 [glrK].
Asd1617_03699 [glrK] activates the complex of Asd1617_03697 [glrR] + Asd1617_04493 [rpoN] by phosphorylation.
Fumarate is linked to Asd1617_05562 [dcuS] (relation type not given).
Asd1617_05562 [dcuS] activates Asd1617_05561 [dcuR] by phosphorylation.
Asd1617_05561 [dcuR] induces expression of Asd1617_05553 [dcuB].
Asd1617_02794 [flgM] inhibits Asd1617_01414 [fliA].

Genes
Asd1617_00420: Phosphate regulon sensor protein phoR [K07636; EC 2.7.13.3]
Asd1617_00421: Phosphate regulon transcriptional regulatory protein phoB [K07657]
Asd1617_00464: Alkaline phosphatase [K01077; EC 3.1.3.1]
Asd1617_05262: Phosphate-binding protein [K02040]
Asd1617_02724: Sensor protein phoQ [K07637; EC 2.7.13.3]
Asd1617_02723: Transcriptional regulatory protein phoP [K07660]
Asd1617_06147: Apyrase [K09474; EC 3.1.3.2]
Asd1617_06242: Phosphatidate phosphatase [K09474; EC 3.1.3.2]
Asd1617_04851: Osmolarity sensor protein envZ [K07638; EC 2.7.13.3]
Asd1617_04850: Transcriptional regulatory protein ompR [K07659]
Asd1617_01086: Outer membrane protein C [K09475]
Asd1617_03137: Outer membrane protein F [K09476]
Asd1617_05037: Sensor protein cpxA [K07640; EC 2.7.13.3]
Asd1617_05036: Transcriptional regulatory protein cpxR [K07662]
Asd1617_04382: Hypothetical protein [K25864]
Asd1617_02450: Sensor protein rstB [K07639; EC 2.7.13.3]
Asd1617_02449: Transcriptional regulatory protein rstA [K07661]
Asd1617_00218: Endopeptidase degP [K04771; EC 3.4.21.107]
Asd1617_06140: Sensor protein creC [K07641; EC 2.7.13.3]
Asd1617_06138: Transcriptional regulatory protein creB [K07663]
Asd1617_02959: Signal transduction histidine kinase BaeS, HAMP domain protein [K07642; EC 2.7.13.3]
Asd1617_02958: Transcriptional regulatory protein baeR [K07664]
Asd1617_02960: Multidrug resistance protein B [K18326]
Asd1617_03574: Acriflavin resistance plasma membrane protein [K18324]
Asd1617_05359: Sensor protein basS/pmrB [K07643; EC 2.7.13.3]
Asd1617_05358: Transcriptional regulatory protein basR/pmrA [K07771]
Asd1617_03302: UDP-4-amino-L-arabinose synthase [K07806; EC 2.6.1.87]
Asd1617_04290: Sensor protein qseC [K07645; EC 2.7.13.3]
Asd1617_04291: Transcriptional regulatory protein qseB [K07666]
Asd1617_01547: Flagellar transcriptional activator flhD [K02403]
Asd1617_01546: Flagellar transcriptional activator flhC [K02402]
Asd1617_01408: Flagellin [K02406]
Asd1617_01414: RNA polymerase sigma factor flagellar operon FliA [K02405]
Asd1617_01545: Chemotaxis motA protein [K02556]
Asd1617_00793: Sensor protein kdpD [K07646; EC 2.7.13.3]
Asd1617_00791: Two-component response regulator kdpE [K07667]
Asd1617_00797: Potassium-transporting ATPase A chain [K01546]
Asd1617_00798: Potassium-transporting ATPase A chain [K01546]
Asd1617_00796: Potassium-transporting ATPase B chain [K01547; EC 7.2.2.6]
Asd1617_00794: Potassium-transporting ATPase C chain [K01548]
Asd1617_00799: Potassium-transporting ATPase F chain [K01545]
Asd1617_01219: Sensor protein torS [K07647; EC 2.7.13.3]
Asd1617_01221: Cytochrome c-type protein torC [K03532]
Asd1617_01223: Trimethylamine-N-oxide reductase (cytochrome c) [K07811; EC 1.7.2.3]
Asd1617_01227: Chaperone protein torD [K03533]
Asd1617_04501: Aerobic respiration control sensor protein arcB [K07648; EC 2.7.13.3]
Asd1617_05472: Chromosomal replication initiator protein dnaA [K02313]
Asd1617_01303: Ferrienterobactin receptor precursor [K19611]
Asd1617_00664: Ferrienterobactin receptor precursor [K19611]
Asd1617_05562: Fumarate sensor kinase [K07701; EC 2.7.13.3]
Asd1617_05561: Fumarate transcriptional regulator [K07703]
Asd1617_05553: Anaerobic C4-dicarboxylate transporter [K07792]
Asd1617_02158: NAD-dependent malic enzyme [K00027; EC 1.1.1.38]
Asd1617_01677: Nitrate/nitrite sensor protein narX [K07673; EC 2.7.13.3]
Asd1617_01676: Nitrate/nitrite response regulator protein narL [K07684]
Asd1617_03573: Nitrate/nitrite sensor protein narQ [K07674; EC 2.7.13.3]
Asd1617_01114: Nitrate/nitrite response regulator protein narP [K07685]
Asd1617_02209: Respiratory nitrate reductase alpha chain [K00370; EC 1.7.5.1, 1.7.99.-]
Asd1617_01681: Respiratory nitrate reductase alpha chain [K00370; EC 1.7.5.1, 1.7.99.-]
Asd1617_02211: Respiratory nitrate reductase beta chain [K00371; EC 1.7.5.1, 1.7.99.-]
Asd1617_01682: Respiratory nitrate reductase beta chain [K00371; EC 1.7.5.1, 1.7.99.-]
Asd1617_02214: Respiratory nitrate reductase gamma chain [K00374; EC 1.7.5.1, 1.7.99.-]
Asd1617_01684: Respiratory nitrate reductase gamma chain [K00374; EC 1.7.5.1, 1.7.99.-]
Asd1617_02212: Respiratory nitrate reductase delta chain [K00373]
Asd1617_01683: Respiratory nitrate reductase delta chain [K00373]
Asd1617_02149: Formate dehydrogenase, nitrate-inducible, major subunit [K08348; EC 1.17.5.3]
Asd1617_02150: Formate dehydrogenase, nitrate-inducible, major subunit [K08348; EC 1.17.5.3]
Asd1617_02152: Formate dehydrogenase, nitrate-inducible, major subunit [K08348; EC 1.17.5.3]
Asd1617_02153: Formate dehydrogenase, nitrate-inducible, major subunit [K08348; EC 1.17.5.3]
Asd1617_02154: Formate dehydrogenase, nitrate-inducible, iron-sulfur subunit [K08349]
Asd1617_02155: Formate dehydrogenase, cytochrome B556 subunit [K08350]
Asd1617_05771: Fumarate reductase flavoprotein subunit [K00244; EC 1.3.5.1]
Asd1617_05770: Fumarate reductase iron-sulfur protein [K00245; EC 1.3.5.1]
Asd1617_05769: Fumarate reductase, 15 kDa hydrophobic protein [K00246]
Asd1617_05768: Fumarate reductase, 13 kDa hydrophobic protein [K00247]
Asd1617_05414: Regulatory protein uhpC [K07783]
Asd1617_05415: Sensor protein uhpB [K07675; EC 2.7.13.3]
Asd1617_05417: Two-component response regulator uhpA [K07686]
Asd1617_05413: Hexose phosphate transport protein [K07784]
Asd1617_00659: Sensor protein uhpB [K20263; EC 2.7.13.3]
Asd1617_00658: Two-component response regulator uhpA [K20264]
Asd1617_00260: Protein rcsF [K06080]
Asd1617_01076: Sensor protein rcsC [K07677; EC 2.7.13.3]
Asd1617_01078: Sensor kinase YojN [K07676; EC 2.7.13.3]
Asd1617_01077: Two-component response regulator rcsB [K07687]
Asd1617_04024: Sensor protein barA [K07678; EC 2.7.13.3]
Asd1617_01425: Response regulator GacA [K07689]
Asd1617_01420: Transcriptional regulator, LuxR family protein [K07782]
Asd1617_03882: Carbon storage regulator [K03563]
Asd1617_05891: Sensor protein evgS [K07679; EC 2.7.13.3]
Asd1617_03448: Multidrug resistance protein K [K07797]
Asd1617_03447: Multidrug resistance protein Y [K07786]
Asd1617_05767: Beta-lactamase [K01467; EC 3.5.2.6]
Asd1617_03089: Outer membrane usher protein sefC [K07347]
Asd1617_01151: Outer membrane usher protein fimD [K07347]
Asd1617_06016: Outer membrane usher protein [K07347]
Asd1617_00223: [Protein-PII] uridylyltransferase [K00990; EC 2.7.7.59]
Asd1617_03696: Nitrogen regulatory protein P-II [K04751]
Asd1617_05094: Nitrogen regulation protein NR(II) [K07708; EC 2.7.13.3]
Asd1617_05095: Nitrogen regulation protein NR(I) [K07712]
Asd1617_05093: Glutamine synthetase [K01915; EC 6.3.1.2]
Asd1617_04914: Sensor protein hydH [K07709; EC 2.7.13.3]
Asd1617_04913: Two-component response regulator hydG [K07713]
Asd1617_04915: Zinc resistance-associated protein precursor [K07803]
Asd1617_05982: C4-dicarboxylate transport protein [K11103]
Asd1617_04493: RNA polymerase sigma-54 factor rpoN [K03092]
Asd1617_03699: Sensor protein yfhK [K07711; EC 2.7.13.3]
Asd1617_03697: Two-component response regulator yfhA [K07715]
Asd1617_01191: Hydrogenase-1 small subunit [K06282; EC 1.12.99.6]
Asd1617_04114: Hydrogenase-1 small subunit [K06282; EC 1.12.99.6]
Asd1617_01192: Hydrogenase-2 large subunit [K06281; EC 1.12.99.6]
Asd1617_04117: Hydrogenase-2 large subunit [K06281; EC 1.12.99.6]
Asd1617_01193: Ni/Fe-hydrogenase b-type cytochrome subunit [K03620]
Asd1617_06070: Methyl-accepting chemotaxis protein [K05874]
Asd1617_02348: Methyl-accepting chemotaxis protein [K05876]
Asd1617_04343: Aerotaxis receptor [K03776]
Asd1617_00752: Glutamate/aspartate transport system permease protein gltK [K10002]
Asd1617_00757: Glutamate/aspartate-binding protein [K10001]
Asd1617_04642: Catabolite gene activator [K10914]
Asd1617_02184: Glutaminase [K01425; EC 3.5.1.2]
Asd1617_00562: Glutaminase [K01425; EC 3.5.1.2]
Asd1617_00860: Cytochrome d ubiquinol oxidase subunit I [K00425; EC 7.1.1.7]
Asd1617_01198: Cytochrome bd-II oxidase subunit I [K00425; EC 7.1.1.7]
Asd1617_00861: Cytochrome d ubiquinol oxidase subunit II [K00426; EC 7.1.1.7]
Asd1617_01199: Cytochrome bd-II oxidase subunit II [K00426; EC 7.1.1.7]
Asd1617_00862: Protein ybgT [K00424; EC 7.1.1.7]
Asd1617_01200: Protein ybgT [K22501; EC 7.1.1.7]
Asd1617_04281: Type I secretion outer membrane protein [K12340]
Asd1617_01204: Polysaccharide export protein [K01991]
Asd1617_01203: Protein tyrosine phosphatase [K25307; EC 3.1.3.48]
Asd1617_01202: Chain length regulator (capsular polysaccharide biosynthesis) [K16692; EC 2.7.10.3]
Asd1617_05193: UDP-N-acetylglucosamine 2-epimerase [K01791; EC 5.1.3.14]
Asd1617_05192: UDP-N-acetyl-D-mannosamine 6-dehydrogenase [K02472; EC 1.1.1.336]
Asd1617_05636: Putative RNA polymerase sigma factor fecI [K23514]
Asd1617_05635: FecR protein [K07165]
Asd1617_02794: Negative regulator of flagellin synthesis FlgM [K02398]
